beta-Lactam resistance - Hydrogenophaga crassostreae
KEGG pathway hyl01501
Organism: Hydrogenophaga crassostreae (Prokaryotes > Bacteria > Betaproteobacteria > Hydrogenophaga)
Genes are placed on KEGG's reference pathway by orthology. The organism may not use every step.
Only part of this genome's gene assignments is listed here.
Class: Human Diseases > Drug resistance: antimicrobial

Interactions and regulation (reference wiring, genes placed by orthology)
  beta-Lactam antibiotics inhibits LPB072_03920 [mrcA]/LPB072_06620 [mrcA], LPB072_01455 [mrdA], LPB072_20940 [ftsI] and the complex of LPB072_14155 [acrB]/LPB072_21755 [acrB] + LPB072_05145 [acrA] group (LPB072_05145 [acrA], LPB072_05560 [acrA], LPB072_12600 [acrA], LPB072_14160 [acrA], LPB072_21760 [acrA]) + LPB072_05540 [tolC] group (LPB072_05540 [tolC], LPB072_08380 [tolC], LPB072_11815 [tolC], LPB072_06005 [oprM], LPB072_14150 [oprM]).
  beta-Lactam antibiotics indirectly activates LPB072_01640 [ampG].
  LPB072_01640 [ampG] indirectly activates LPB072_16730 [nagZ].

Genes
  LPB072_16730: beta-N-acetylhexosaminidase [K01207; EC 3.2.1.52]
  LPB072_05145: hypothetical protein [K03585]
  LPB072_05560: hypothetical protein [K03585]
  LPB072_12600: efflux transporter periplasmic adaptor subunit [K03585]
  LPB072_14160: efflux transporter periplasmic adaptor subunit [K03585]
  LPB072_21760: hypothetical protein [K03585]
  LPB072_20940: cell division protein [K03587; EC 3.4.16.4]
  LPB072_03920: penicillin-binding protein [K05366; EC 2.4.99.28, 3.4.16.4]
  LPB072_06620: penicillin-binding protein [K05366; EC 2.4.99.28, 3.4.16.4]
  LPB072_01455: penicillin-binding protein 2 [K05515; EC 3.4.16.4]
  LPB072_01640: AmpG family muropeptide MFS transporter [K08218]
  LPB072_05540: channel protein TolC [K12340]
  LPB072_08380: hypothetical protein [K12340]
  LPB072_11815: hypothetical protein [K12340]
  LPB072_14155: multidrug efflux RND transporter permease subunit [K18138]
  LPB072_21755: multidrug transporter AcrB [K18138]
  LPB072_06005: hypothetical protein [K18139]
  LPB072_14150: multidrug transporter [K18139]
